Organism: Rubrobacter xylanophilus. Proteins placed by automatic annotation (unreviewed entries).

Other members. Genes: RxyAA322_23440 (A0A510HKE4)

Pathway: methylamine degradation (one-carbon metabolism) in Rubrobacter xylanophilus.
